A KEGG organism pathway
Organism: Chloroflexus aurantiacus (Prokaryotes > Bacteria > Chloroflexota > Chloroflexus)
Projected from a reference pathway through KEGG orthologs, so not all of it need apply to this organism.

Interactions and regulation (reference wiring, genes placed by orthology):
* Orthophosphate is linked to Caur_2864 [phoR] (relation type not given).
* Caur_2864 [phoR] activates Caur_0876 [phoB1]/Caur_3391 [phoB1] by phosphorylation.
* Caur_0876 [phoB1]/Caur_3391 [phoB1] induces expression of Caur_2536 [ALP].
* Potassium cation activates Caur_3174 [kdpD].
* Caur_3174 [kdpD] activates Caur_0935 [kdpE]/Caur_2001 [kdpE]/Caur_3173 [kdpE] by phosphorylation.
* Caur_1529 [mtrA] induces expression of Caur_0001 [dnaA].
* Hydrogen is linked to the complex of Caur_2771 [hupU] + Caur_2770 [hupV] (relation type not given).
* The complex of Caur_0851 [cheA]/Caur_1667 [cheA] + Caur_0849 [cheW] group (Caur_0849 [cheW], Caur_0855 [cheW], Caur_1414 [cheW], Caur_1664 [cheW]) activates Caur_1469 [cheY] and Caur_0848 [cheB]/Caur_1669 [cheB] by phosphorylation.

Genes:
* Caur_2864: Histidine kinase [K07636; EC 2.7.13.3]
* Caur_0876: response regulator receiver [K07658]
* Caur_3391: response regulator receiver [K07658]
* Caur_2536: Alkaline phosphatase [K01077; EC 3.1.3.1]
* Caur_0266: phosphate binding protein [K02040]
* Caur_3588: phosphate binding protein [K02040]
* Caur_3174: ATP-binding region ATPase domain protein [K07646; EC 2.7.13.3]
* Caur_0935: response regulator receiver [K07667]
* Caur_2001: response regulator receiver [K07667]
* Caur_3173: response regulator receiver [K07667]
* Caur_2788: protein of unknown function DUF112 transmembrane [K07793]
* Caur_2789: conserved hypothetical protein [K07794]
* Caur_2790: conserved hypothetical protein [K07795]
* Caur_1010: cytochrome oxidase assembly [K02259; EC 1.17.99.9]
* Caur_2506: response regulator receiver [K07669]
* Caur_1529: response regulator receiver [K07670]
* Caur_0001: chromosomal replication initiator protein DnaA [K02313]
* Caur_1614: Malate dehydrogenase (oxaloacetate-decarboxylating) [K00027; EC 1.1.1.38]
* Caur_1303: histidine kinase dimerisation and phosphoacceptor region [K07777; EC 2.7.13.3]
* Caur_1302: Flp/Fap pilin component [K02651]
* Caur_0512: type II secretion system protein E [K02283; EC 7.4.2.8]
* Caur_2411: type II secretion system protein E [K02283; EC 7.4.2.8]
* Caur_0511: type II secretion system protein [K12510]
* Caur_0510: type II secretion system protein [K12511]
* Caur_0844: glutamine synthetase catalytic region [K01915; EC 6.3.1.2]
* Caur_1448: glutamine synthetase, type I [K01915; EC 6.3.1.2]
* Caur_3395: glutamine synthetase, type I [K01915; EC 6.3.1.2]
* Caur_0234: acetyl-CoA acetyltransferase-like protein [K00626; EC 2.3.1.9]
* Caur_1461: acetyl-CoA acetyltransferase [K00626; EC 2.3.1.9]
* Caur_1540: acetyl-CoA acetyltransferase [K00626; EC 2.3.1.9]
* Caur_2771: NADH ubiquinone oxidoreductase 20 kDa subunit [K23548; EC 1.12.99.6]
* Caur_2770: nickel-dependent hydrogenase large subunit [K23549; EC 1.12.99.6]
* Caur_0847: Protein-glutamate O-methyltransferase [K00575; EC 2.1.1.80]
* Caur_1670: Protein-glutamate O-methyltransferase [K00575; EC 2.1.1.80]
* Caur_0849: CheW domain protein [K03408]
* Caur_0855: CheW domain protein [K03408]
* Caur_1414: CheW domain protein [K03408]
* Caur_1664: CheW domain protein [K03408]
* Caur_0851: response regulator receiver [K03407; EC 2.7.13.3]
* Caur_1667: response regulator receiver [K03407; EC 2.7.13.3]
* Caur_1469: response regulator receiver [K03413]
* Caur_0848: Protein-glutamate methylesterase [K03412; EC 3.1.1.61, 3.5.1.44]
* Caur_1669: Protein-glutamate methylesterase [K03412; EC 3.1.1.61, 3.5.1.44]
* Caur_2328: TRAP dicarboxylate transporter-DctP subunit [K11688]
* Caur_2330: Tripartite ATP-independent periplasmic transporter DctQ component [K11689]
* Caur_2329: TRAP dicarboxylate transporter, DctM subunit [K11690]
* Caur_1220: cyclic nucleotide-binding [K10914]
* Caur_1568: cyclic nucleotide-binding [K10914]
* Caur_3408: cyclic nucleotide-binding [K10914]
* Caur_1051: photosynthetic reaction center, M subunit [K08929]
* Caur_1052: photosynthetic reaction center L subunit [K08928]
* Caur_2090: hypothetical protein [K08926]
* Caur_2091: antenna complex alpha/beta subunit [K08927]
* Caur_0845: cytochrome c class I [K08738]
* Caur_2149: protein tyrosine phosphatase [K25307; EC 3.1.3.48]
* Caur_2846: Acid phosphatase [K25307; EC 3.1.3.48]
* Caur_3777: UDP-N-acetylglucosamine 2-epimerase [K01791; EC 5.1.3.14]

Compounds on the reference map, across all species:
Oxygen; Orthophosphate; L-Glutamate; D-Glucose; Manganese; Oxaloacetate; Zinc cation; Succinate; L-Aspartate; L-Glutamine; Copper; Nitrite; D-Glucose 6-phosphate; Fumarate; (S)-Malate; Citrate; Acetoacetate; CO; Potassium cation; Nitrate; Hydrogen; Nickel; Magnesium cation; Ubiquinone; Nitric oxide; L-Noradrenaline; Nitrogen; L-Adrenaline; Menaquinone; L-Fucose; Trimethylamine N-oxide; Bacitracin; Tetrathionate; (3R)-3-Hydroxydodecanoyl-[acyl-carrier protein]; 2-Demethylmenaquinone; Fe-enterobactin; Vancomycin; Lead; Polymyxin B; N-(3-(S)-Hydroxybutyryl)homoserine lactone; 3-Hydroxy-palmitic acid methyl ester; Ramoplanin A2; Colistin sulfate; Fe3+; AI-2; 3',5'-Cyclic diGMP; CAI-1; 12-Methyltetradecanoic acid; cis-11-Methyl-2-dodecenoic acid; AIP-1; CSP; AIP-2; AIP-3; AIP-4; AgrD1 peptide

The pathway described above: Two-component system - Chloroflexus aurantiacus
KEGG pathway cau02020
Class: Environmental Information Processing > Signal transduction

Two-component signal transduction systems enable bacteria to sense, respond, and adapt to changes in their environment or in their intracellular state. Each two-component system consists of a sensor protein-histidine kinase (HK) and a response regulator (RR). In the prototypical two-component pathway, the sensor HK phosphorylates its own conserved His residue in response to a signal(s) in the environment. Subsequently, the phosphoryl group of HK is transferred onto a specific Asp residue on the RR. The activated RR can then effect changes in cellular physiology, often by regulating gene expression. Two-component pathways thus often enable cells to sense and respond to stimuli by inducing changes in transcription.

Related pathways:
* Oxidative phosphorylation; Peptidoglycan biosynthesis; Nitrogen metabolism; Bacterial chemotaxis; Bacterial secretion system
